Archaeal ribosomal proteins in Clostridium botulinum A ATCC 3502

Genome GCF_000063585.1 (Clostridia); 2 of 33 orthologous groups present.

- Rpl7Ae, Ribosomal protein L7Ae (RNA K-turn-binding protein) (COG1358): CBO_RS11825 (WP_004440225.1, 105 aa), CBO_RS17255 (WP_012048355.1, 79 aa)
- RPL14A, Ribosomal protein L14E/L6E/L27E (COG2163): CBO_RS17110 (WP_003357464.1, 93 aa)
Not found in this genome: RPP1A (COG2058), RPL13 (COG4352), RPL15A (COG1632), RPL18A (COG1727), RPL19A (COG2147), RPL20A (COG2157), RPL21A (COG2139), RPL24A (COG2075), RPL30E (COG1911), RPL31A (COG2097), Rpl32e (COG1717), RPL34A (COG2174), Rpl35A (COG2451), RPL43A (COG1997), RPL37A (COG2126), RPL39 (COG2167), RPL40A (COG1552), RPL42A (COG1631), RPS3A (COG1890), RPS4A (COG1471), RPS6A (COG2125), RPS8A (COG2007), RPS17A (COG1383), RPS19A (COG2238), RPS24A (COG2004), RPS25 (COG4901), RPS26B (COG4830), RPS27ae (COG1998), RPS27A (COG2051), RPS28A (COG2053), RPS30 (COG4919)
